Organism: Carica papaya
Source: PapayaCyc enzyme list, placed on PMN pathways by enzyme name (computationally predicted pathway/genome database)

Reactions in order:
1. lauroyl-CoA + H2O => H+ + laurate + coenzyme A (EC 3.1.2.2)
   no enzyme is linked to this step in the database
2. laurate + NADPH + dioxygen + H+ => 7-hydroxylaurate + NADP+ + H2O (EC 1.14.13.206)
   no enzyme is linked to this step in the database
3. coenzyme A + 7-hydroxylaurate + ATP => 7-hydroxylauroyl-CoA + diphosphate + AMP (EC 6.2.1.3)
   no enzyme is linked to this step in the database
4. 7-hydroxylauroyl-CoA + 3 malonyl-CoA + 2 H+ => 2-(8-hydroxy-2-oxotridecyl)-6-oxopyran-4-olate + 3 CO2 + 4 coenzyme A
   enzyme: tetraketide alpha-pyrone synthase, encoded by EVM.TU.SUPERCONTIG_37.200, EVM.TU.SUPERCONTIG_101.53
5. 2-(8-hydroxy-2-oxotridecyl)-6-oxopyran-4-olate + NADPH + H+ => 2-(2,8-dihydroxytridecyl)-6-oxopyran-4-olate + NADP+ (EC 1.1.1)
   enzyme: tetraketide alpha-pyrone reductase, encoded by EVM.TU.SUPERCONTIG_1.177
6. 7-hydroxylauroyl-CoA + 2 NADPH + 2 H+ => dodecane-1,7-diol + coenzyme A + 2 NADP+ (EC 1.2.1.84)
   no enzyme is linked to this step in the database
   follows step 3
7. stearoyl-CoA + H2O => H+ + stearate + coenzyme A (EC 3.1.2.2)
   no enzyme is linked to this step in the database
8. stearate + dioxygen + a reduced [NADPH-hemoprotein reductase] => 18-hydroxystearate + an oxidized [NADPH-hemoprotein reductase] + H2O (EC 1.14.14.80)
   no enzyme is linked to this step in the database
9. 18-hydroxystearate + coenzyme A + ATP => 18-hydroxystearoyl-CoA + diphosphate + AMP (EC 6.2.1.3)
   no enzyme is linked to this step in the database
10. 18-hydroxystearoyl-CoA + 2 NADPH + 2 H+ => 1,18-octadecane-diol + coenzyme A + 2 NADP+ (EC 1.2.1.84)
   no enzyme is linked to this step in the database
11. oleoyl-CoA + H2O => H+ + oleate + coenzyme A (EC 3.1.2.2)
   no enzyme is linked to this step in the database
12. oleate + dioxygen + a reduced [NADPH-hemoprotein reductase] => 18-hydroxyoleate + an oxidized [NADPH-hemoprotein reductase] + H2O (EC 1.14.14.80)
   no enzyme is linked to this step in the database
13. 18-hydroxyoleate + coenzyme A + ATP => 18-hydroxyoleoyl-CoA + diphosphate + AMP (EC 6.2.1.3)
   no enzyme is linked to this step in the database
14. 18-hydroxyoleoyl-CoA + 2 NADPH + 2 H+ => (9Z)-octadec-9-ene-1,18-diol + coenzyme A + 2 NADP+ (EC 1.2.1.84)
   no enzyme is linked to this step in the database
15. palmitoyl-CoA + H2O => H+ + palmitate + coenzyme A (EC 3.1.2.2)
   enzyme: palmitoyl-CoA thioesterase, encoded by EVM.TU.SUPERCONTIG_104.103, EVM.TU.SUPERCONTIG_8.31, EVM.TU.SUPERCONTIG_18.250
16. palmitate + dioxygen + a reduced [NADPH-hemoprotein reductase] => 16-hydroxypalmitate + an oxidized [NADPH-hemoprotein reductase] + H2O (EC 1.14.14.80)
   no enzyme is linked to this step in the database
17. 16-hydroxypalmitate + coenzyme A + ATP => 16-hydroxypalmitoyl-CoA + diphosphate + AMP (EC 6.2.1.3)
   no enzyme is linked to this step in the database
18. 16-hydroxypalmitoyl-CoA + 2 NADPH + 2 H+ => 1,16-hexadecane-diol + coenzyme A + 2 NADP+ (EC 1.2.1.84)
   no enzyme is linked to this step in the database

Genes (6): EVM.TU.SUPERCONTIG_37.200, EVM.TU.SUPERCONTIG_101.53, EVM.TU.SUPERCONTIG_1.177, EVM.TU.SUPERCONTIG_104.103, EVM.TU.SUPERCONTIG_8.31, EVM.TU.SUPERCONTIG_18.250

Pathway name: sporopollenin precursors biosynthesis

Identifier: PWY-6733
Synonyms: sporopollenin monomer biosynthesis
Pathway class: Metabolic Clusters; Plant Cell Structures
Evidence in the reference record: experimental
References: PMID 21193572

Summary (from the reference record of this pathway):
Sporopollenin is a complex polymer that constitutes the outer (exine) layer of spores and pollen wall. The sporopollenin polymer confers on the exine physical strength, chemical inertness and elasticity. The chemical composition of sporopollenin remains poorly characterized due to its extreme resistance to chemical and biological degradations. However limited data indicates the presence of aliphatic polyhydroxy compounds and phenolic hydroxyl groups [PMID 14713155]. Several genes and their encoded enzymes involved in sporopollenin biosynthesis have been identified in the recent years [PMID 21193572, 19700560, 21193570, 17496121, 19218397]. The genetic and biochemical data further suggest that sporopollenin components include hydroxylated fatty acids and their derived tetraketide α-pyrones. The sporopollenin components are presumably coupled with ester and ether linkages. Nonetheless, the exact chemical nature of the sporopollenin polymer and its components still remains to be elucidated. For example, although in vitro enzyme characterization supports the presence of tetraketide α-pyrones but their occurrence in Arabidopsis has not been reported. CYP704B1, CYP703A2, ACOS5, PKSA, PKSB, TKPR1 and TKPR2 are tightly co-expressed.
